Ubiquinone biosynthesis in Aminipila luticellarii JN-18

Genome GCF_004103735.1 (Clostridia); 1 of 9 orthologous groups present.

- UbiG, 2-polyprenyl-6-hydroxyphenol methylase (COG2227; EC 2.1.1.222): EQM06_RS01005 (WP_128744570.1, 307 aa)
  a 3-(all-trans-polyprenyl)benzene-1,2-diol + S-adenosyl-L-methionine = a 2-methoxy-6-(all-trans-polyprenyl)phenol + S-adenosyl-L-homocysteine + H(+)
Not found in this genome: UbiC (COG3161), UbiA (COG0382), UbiD (COG0043), UbiX (COG0163), UbiH (COG0654), AarF (COG0661), COQ7 (COG2941), COQ4 (COG5031)
